Urea cycle in Salinihabitans flavidus

Class: Nitrogen metabolism. Proteins placed by automatic annotation (unreviewed entries).

Sub-pathway: L-ornithine and urea from L-arginine
Step 1 of 1: arginase (EC 3.5.3.1). Genes: SAMN04490248_10413 (A0A1H8NUQ7)
  L-arginine + H2O = urea + L-ornithine [RHEA:20569]
